7,8-dihydroneopterin triphosphate biosynthesis in Aquipseudomonas guryensis

Class: Cofactor biosynthesis. Proteins placed by automatic annotation (unreviewed entries).

Sub-pathway: 7,8-dihydroneopterin triphosphate from GTP
Step 1 of 1: GTP cyclohydrolase I (EC 3.5.4.16). Genes: folE (H3H45_19355, A0A7W4DF57), folE2 (H3H45_04720, A0A7W4H2F2), folE (H3H45_11815, A0A7W4H523)
  GTP + H2O = 7,8-dihydroneopterin 3'-triphosphate + formate + H(+) [RHEA:17473]
